Pathway: Glutathione metabolism - Fluviicola taffensis
KEGG pathway fte00480
Organism: Fluviicola taffensis (Prokaryotes > Bacteria > Bacteroidota > Fluviicola)
The steps and any description are KEGG's general ones. This genome's genes are matched to them by orthology.
Class: Metabolism > Metabolism of other amino acids

Reactions:
- Glutathione => Glutathione disulfide. Hydrogen peroxide + 2 Glutathione <=> Glutathione disulfide + 2 H2O (R00274, EC 1.11.1.9). Catalysed by glutathione peroxidase: Fluta_2507, Fluta_2854.
- Cys-Gly => Glycine + L-Cysteine. Cys-Gly + H2O <=> L-Cysteine + Glycine (R00899, EC 3.4.11.1, 3.4.11.2, 3.4.13.-). Catalysed by leucyl aminopeptidase: Fluta_1246; aminopeptidase N: Fluta_1824; dipeptidase D: Fluta_3424.
- R-S-Cysteinylglycine => S-Substituted L-cysteine + Glycine. R-S-Cysteinylglycine + H2O <=> S-Substituted L-cysteine + Glycine (R04951, EC 3.4.11.1, 3.4.11.2, 3.4.13.-). Catalysed by leucyl aminopeptidase: Fluta_1246; aminopeptidase N: Fluta_1824; dipeptidase D: Fluta_3424.
- NADP+ => NADPH. Isocitrate + NADP+ <=> 2-Oxoglutarate + CO2 + NADPH + H+ (R00267, EC 1.1.1.42). Catalysed by isocitrate dehydrogenase: Fluta_0743.
- Putrescine => Spermidine. S-Adenosylmethioninamine + Putrescine <=> 5'-Methylthioadenosine + Spermidine (R01920, EC 2.5.1.16). Catalysed by spermidine synthase: Fluta_3641.
- Cadaverine => Aminopropylcadaverine. S-Adenosylmethioninamine + Cadaverine <=> 5'-Methylthioadenosine + Aminopropylcadaverine (R08359, EC 2.5.1.16). Catalysed by spermidine synthase: Fluta_3641.
